Protein pupylation in Bifidobacterium reuteri DSM 23975

Class: Protein modification. Proteins placed by automatic annotation (unreviewed entries).

Other members. Genes: pafA (BREU_0921, A0A087CR43)
